AGORA2 Haemophilus paraphrohaemolyticus HK411: Lipopolysaccharide biosynthesis
Organism: Haemophilus paraphrohaemolyticus HK411
30 reactions and 18 genes.
Reactions are grouped by the subsystem they have in other AGORA2 strains.

1. 3-deoxy-D-manno-octulosonic-acid 8-phosphate synthease, reversible (KDOPSr), EC 2.5.1.55
   D-Arabinose 5-phosphate + H2O + Phosphoenolpyruvate ⇌ 3-Deoxy-D-manno-octulosonate 8-phosphate + phosphate  (cytoplasm)
   Genes: HMPREF1054_RS06965

2. 3-deoxy-manno-octulosonate-8-phosphatase (KDOPP), EC 3.1.3.45
   H2O + 3-Deoxy-D-manno-octulosonate 8-phosphate → 3-Deoxy-D-manno-2-octulosonate + phosphate  (cytoplasm)
   Genes: HMPREF1054_RS08520

3. 3-deoxy-manno-octulosonate cytidylyltransferase (KDOCT2), EC 2.7.7.38
   CTP + 3-Deoxy-D-manno-2-octulosonate → CMP-3-deoxy-D-manno-octulosonate + Diphosphate  (cytoplasm)
   Genes: HMPREF1054_RS00870

4. 3-deoxy-D-manno-octulosonic acid transferase (CDOSKT), EC 2.4.99.13
   CMP-3-deoxy-D-manno-octulosonate + KDO-lipid IV(A) ⇌ CMP + H+ + KDO(2)-lipid IV(A)  (cytoplasm)

5. Endotoxin Synthesis (lauroyl transferase) (EDTXS1), EC 2.3.1.-
   Dodecanoyl-ACP (n-C12:0ACP) + KDO(2)-lipid IV(A) → acyl carrier protein + KDO(2)-lipid IV(A) with laurate  (cytoplasm)
   Genes: HMPREF1054_RS04710 or HMPREF1054_RS09830 or HMPREF1054_RS05280

6. Endotoxin Synthesis (myristoyl transferase) (EDTXS2), EC 2.3.1.-
   KDO(2)-lipid IV(A) with laurate + Myristoyl-ACP (n-C14:0ACP) → acyl carrier protein + KDO(2)-lipid (A)  (cytoplasm)

7. heptosyltransferase I (LPS core synthesis) (HEPT1), EC 2.4.1.-
   ADP-L-glycero-D-manno-heptose + KDO(2)-lipid (A) → ADP + H+ + heptosyl-kdo2-lipidA  (cytoplasm)
   Genes: HMPREF1054_RS05540

8. heptosyltransferase II (LPS core synthesis) (HEPT2), EC 2.4.1.-
   ADP-L-glycero-D-manno-heptose + heptosyl-kdo2-lipidA → ADP + H+ + heptosyl-heptosyl-kdo2-lipidA  (cytoplasm)
   Genes: HMPREF1054_RS03285 or HMPREF1054_RS00095 or HMPREF1054_RS05530

9. LPS heptose kinase I (LPS core synthesis) (HEPK1), EC 2.7.1.166
   ATP + heptosyl-heptosyl-kdo2-lipidA → ADP + H+ + phospho-heptosyl-heptosyl-kdo2-lipidA  (cytoplasm)

10. heptosyltransferase III (LPS core synthesis) (HEPT3), EC 2.4.1.-
   ADP-L-glycero-D-manno-heptose + phospho-heptosyl-heptosyl-kdo2-lipidA → ADP + H+ + heptosyl-phospho-heptosyl-heptosyl-kdo2-lipidA  (cytoplasm)

11. LPS heptose kinase II (LPS core synthesis) (HEPK2), EC 2.7.1.167
   ATP + heptosyl-phospho-heptosyl-heptosyl-kdo2-lipidA → ADP + H+ + phospho-heptosyl-phospho-heptosyl-heptosyl-kdo2-lipidA  (cytoplasm)

12. 3-deoxy-D-manno-octulosonic acid transferase III (LPS core biosynthesis) (MOAT3C), EC 2.4.99.12
   CMP-3-deoxy-D-manno-octulosonate + phospho-heptosyl-phospho-heptosyl-heptosyl-kdo2-lipidA → CMP + H+ + kdo-phospho-heptosyl-phospho-heptosyl-heptosyl-kdo2-lipidA  (cytoplasm)

13. rhamnosyltransferase I (LPS core biosynthesis) (RHAT1), EC 2.4.1.-
   dTDP-L-rhamnose + kdo-phospho-heptosyl-phospho-heptosyl-heptosyl-kdo2-lipidA → dTDP + H+ + inner core oligosaccharide lipid A (E coli)  (cytoplasm)

14. glucosyltransferase I (LPS core synthesis) (GLCTR1), EC 2.4.1.-
   inner core oligosaccharide lipid A (E coli) + UDPglucose → glucosyl-inner core oligosaccharide lipid A + H+ + UDP  (cytoplasm)

15. galactosyltransferase I (LPS core synthesis) (GALT1), EC 2.4.1.-
   glucosyl-inner core oligosaccharide lipid A + UDPglucose → galactosyl-glucosyl-inner core oligosaccharide lipid A + H+ + UDP  (cytoplasm)

16. glucosyltransferase II (LPS core synthesis) (GLCTR2), EC 2.4.1.-
   galactosyl-glucosyl-inner core oligosaccharide lipid A + UDPglucose → glucosyl-galactosyl-glucosyl-inner core oligosaccharide lipid A + H+ + UDP  (cytoplasm)

17. glucosyltransferase III (LPS core synthesis) (GLCTR3), EC 2.4.1.-
   glucosyl-galactosyl-glucosyl-inner core oligosaccharide lipid A + UDPglucose → glucosyl-glucosyl-galactosyl-glucosyl-inner core oligosaccharide lipid A + H+ + UDP  (cytoplasm)

18. heptosyltransferase IV (LPS core synthesis) (HEPT4), EC 2.4.1.56
   ADP-L-glycero-D-manno-heptose + glucosyl-glucosyl-galactosyl-glucosyl-inner core oligosaccharide lipid A → ADP + core oligosaccharide lipid A + H+  (cytoplasm)

19. 3-deoxy-D-manno-octulosonic acid transferase (MOAT), EC 2.4.99.12
   CMP-3-deoxy-D-manno-octulosonate + 2,3,23-Tetrakis(beta-hydroxymyristoyl)-D-glucosaminyl-1,6-beta-D-glucosamine 1,4-bisphosphate → CMP + H+ + KDO-lipid IV(A)  (cytoplasm)

20. sedoheptulose 7-phosphate isomerase (reversible) (S7PIr), EC 5.3.1.-
   Sedoheptulose 7-phosphate ⇌ D-Glycero-D-manno-heptose 7-phosphate  (cytoplasm)

21. D-glycero-D-manno-heptose 7-phosphate kinase (GMHEPK), EC 2.7.1.167, 2.7.7.70
   ATP + D-Glycero-D-manno-heptose 7-phosphate → ADP + D-Glycero-D-manno-heptose 1,7-bisphosphate + H+  (cytoplasm)

22. D-glycero-D-manno-heptose 1,7-bisphosphate phosphatase (GMHEPPA), EC 3.1.3.82, 3.1.3.83
   D-Glycero-D-manno-heptose 1,7-bisphosphate + H2O → D-Glycero-D-manno-heptose 1-phosphate + phosphate  (cytoplasm)
   Genes: HMPREF1054_RS09920

23. D-glycero-D-manno-hepose 1-phosphate adenyltransferase (GMHEPAT), EC 2.7.1.167, 2.7.7.70
   ATP + D-Glycero-D-manno-heptose 1-phosphate + H+ → ADP-D-glycero-D-manno-heptose + Diphosphate  (cytoplasm)

24. ADP-D-glycero-D-manno-heptose epimerase (AGMHE), EC 5.1.3.20
   ADP-D-glycero-D-manno-heptose → ADP-L-glycero-D-manno-heptose  (cytoplasm)
   Genes: HMPREF1054_RS02040

25. dTDP-4-dehydrorhamnose reductase, reversible (TDPDRRr), EC 1.1.1.133
   dTDP-4-dehydro-6-deoxy-L-mannose(2-) + H+ + NADPH ⇌ dTDP-L-rhamnose + NADP+  (cytoplasm)
   Genes: HMPREF1054_RS07350

26. UDP-3-O-acetylglucosamine deacetylase (UHGADA), EC 3.5.1.108
   H2O + UDP-3-O-(3-hydroxytetradecanoyl)-N-acetylglucosamine → Acetate + UDP-3-O-(3-hydroxytetradecanoyl)-D-glucosamine  (cytoplasm)
   Genes: HMPREF1054_RS07630

27. UDP-3-O-(3-hydroxymyristoyl)glucosamine acyltransferase (U23GAAT), EC 2.3.1.191
   (R)-3-Hydroxytetradecanoyl-[acyl-carrier protein] + UDP-3-O-(3-hydroxytetradecanoyl)-D-glucosamine → acyl carrier protein + H+ + UDP-2,3-bis(3-hydroxytetradecanoyl)glucosamine  (cytoplasm)
   Genes: HMPREF1054_RS09795

28. Lipid A disaccaride synthase (LPADSS), EC 2.4.1.182
   2,3-Bis(3-hydroxytetradecanoyl)-beta-D-glucosaminyl 1-phosphate + UDP-2,3-bis(3-hydroxytetradecanoyl)glucosamine → H+ + Lipid A Disaccharide + UDP  (cytoplasm)
   Genes: HMPREF1054_RS03775

29. Tetraacyldisaccharide 4kinase (TDSK), EC 2.7.1.130
   ATP + Lipid A Disaccharide → ADP + H+ + 2,3,23-Tetrakis(beta-hydroxymyristoyl)-D-glucosaminyl-1,6-beta-D-glucosamine 1,4-bisphosphate  (cytoplasm)
   Genes: HMPREF1054_RS09375

30. UDP-sugar hydrolase (USHD), EC 3.6.1.45
   H2O + UDP-2,3-bis(3-hydroxytetradecanoyl)glucosamine → 2 H+ + 2,3-Bis(3-hydroxytetradecanoyl)-beta-D-glucosaminyl 1-phosphate + UMP  (cytoplasm)
   Genes: HMPREF1054_RS09545